Beta-alanine biosynthesis III

Organism: Amborella trichopoda
Source: Plant Reactome R-ATR-1119297; GO: beta-alanine biosynthetic process (GO:0019483)

Inferred computationally, by protein orthology, from the curated rice pathway; names of forms and residue numbers follow that pathway's proteins.

Part of: Amino acid biosynthesis

Steps, following the curated links (steps without a link are placed after those that make their inputs):

Step 1. Conversion of uracil to dihydrouracil
NADPH + Ura → 5,6-Dihydrouracil + NADP+
Location: plastid stroma
Catalyst: PYD1, dihydropyrimidine dehydrogenase (NADP+) activity (EC 1.3.1.2)
Where:
  Ura = uracil

Step 2. Conversion of dihydrouracil to ureidopropionate
H2O + 5,6-Dihydrouracil → UPROP
Location: cytosol
Catalyst: PYD2, dihydropyrimidinase activity (EC 3.5.2.2)
Where:
  UPROP = N-carbamoyl-beta-alaninate
Next: step 3

Step 3. Formation of Beta-alanine from ureidopropionate
H2O + UPROP → NH3 + CO2 + b-Ala
Location: cytosol
Catalyst: BETA-UP, beta-ureidopropionase activity (EC 3.5.1.6)
Where:
  b-Ala = beta-alanine zwitterion
Leads on, in another pathway, to: Beta-alanine betaine biosynthesis

Members (3): BETA-UP, PYD1, PYD2